CTP biosynthesis via de novo pathway in Perca flavescens

Class: Pyrimidine metabolism. Proteins placed by automatic annotation (unreviewed entries).

Sub-pathway: CTP from UDP
Step 2 of 2: CTP synthase (glutamine hydrolyzing) (EC 6.3.4.2). Genes: EPR50_G00152210 (A0A484CQR3), EPR50_G00061940 (A0A484D8M7)
  UTP + L-glutamine + ATP + H2O = CTP + L-glutamate + ADP + phosphate + 2 H(+) [RHEA:26426]
